Pcnx1
Organism: Rattus norvegicus (translated from human by orthology)
Identifier: E9PSU6
Protein name: Pecanex-like protein 1

Regulation collected from pathway and interaction resources:
- A6IUK8 regulates transcription of Pcnx1 [HTRIdb; PMID 21245298]
- Foxp3 regulates transcription of Pcnx1 [HTRIdb; PMID 20554955]